EMBL GEMs Legionella cherrii ORW: Pyrimidine metabolism
Organism: Legionella cherrii ORW
5 reactions and 4 genes.
The model file names no subsystems; reactions are grouped by the subsystem or pathway that their identifiers have in BiGG, VMH, KEGG or MetaCyc, so a group may be only a fragment of its pathway.

reaction | equation | compartment | EC | gene rule | PMID
DCMPDA: DCMP deaminase | DCMP + H+ + H2O <-> DUMP + Ammonium | cytosol | 3.5.4.12 | WP_058387542.1 | -
DCTPD2: DCTP deaminase | CTP + H+ + H2O -> Ammonium + UTP | cytosol | 3.5.4.13 | WP_028382382.1 | -
NTP7: Nucleoside-triphosphatase (UTP) | H2O + UTP -> H+ + Phosphate + UDP | cytosol | 3.6.1.5 | WP_058387799.1 | -
ITCY: ITP:cytidine 5'-phosphotransferase | Cytidine + ITP -> CMP + H+ + IDP | cytosol | 2.7.1.48 | WP_058388149.1 | -
URIK3: Uridine kinase (ITP:Uridine) | ITP + Uridine -> H+ + IDP + UMP | cytosol | 2.7.1.48 | WP_058388149.1 | -